Thiamine metabolism in Aeromonas bestiarum
Subsystem of Aeromonas_bestiarum_S12_bc12_testmultiplegenomes (TheMEMOLab/SalmonMicrobialGenomeAtlas_SMGA), a genome-scale metabolic model of Aeromonas bestiarum. It holds 6 reactions and 4 genes.

reaction | equation | compartment | EC | gene rule | PMID
AMPMS2: 4-amino-2-methyl-5-phosphomethylpyrimidine synthetase | 5-amino-1-(5-phospho-D-ribosyl)imidazole + H2O + NAD+ → 4-Amino-2-methyl-5-phosphomethylpyrimidine + 2 Formate + 3 H+ + NADH | cytosol | - | Aeromonas_bestiarum_S12_bc12__testmultiplegenomes.RAST.CDS.4063 | -
PMPK: phosphomethylpyrimidine kinase | 4-Amino-2-methyl-5-phosphomethylpyrimidine + ATP → 2-Methyl-4-amino-5-hydroxymethylpyrimidine diphosphate + ADP | cytosol | 2.7.4.7 | Aeromonas_bestiarum_S12_bc12__testmultiplegenomes.RAST.CDS.4062 | -
TMPPP: thiamine-phosphate diphosphorylase | 2-Methyl-4-amino-5-hydroxymethylpyrimidine diphosphate + 4-Methyl-5-(2-phosphoethyl)-thiazole + H+ → Diphosphate + Thiamin monophosphate | cytosol | 2.5.1.3 | Aeromonas_bestiarum_S12_bc12__testmultiplegenomes.RAST.CDS.4062 | -
TMPK: thiamine-phosphate kinase | ATP + Thiamin monophosphate → ADP + Thiamine diphosphate | cytosol | 2.7.4.16 | Aeromonas_bestiarum_S12_bc12__testmultiplegenomes.RAST.CDS.940 | -
HMPK1: hydroxymethylpyrimidine kinase (ATP) | 4-Amino-5-hydroxymethyl-2-methylpyrimidine + ATP → 4-Amino-2-methyl-5-phosphomethylpyrimidine + ADP + H+ | cytosol | 2.7.1.49 | Aeromonas_bestiarum_S12_bc12__testmultiplegenomes.RAST.CDS.4062 | -
TMK: thiamine kinase | ATP + Thiamin → ADP + H+ + Thiamin monophosphate | cytosol | 2.7.1.89 | Aeromonas_bestiarum_S12_bc12__testmultiplegenomes.RAST.CDS.1734 | -

Genes: Aeromonas_bestiarum_S12_bc12__testmultiplegenomes.RAST.CDS.4063, Aeromonas_bestiarum_S12_bc12__testmultiplegenomes.RAST.CDS.4062, Aeromonas_bestiarum_S12_bc12__testmultiplegenomes.RAST.CDS.1734, Aeromonas_bestiarum_S12_bc12__testmultiplegenomes.RAST.CDS.940